Lipid A biosynthesis in Mesoflavibacter profundi YC1039

Genome GCF_014764305.1 (Bacteroidota); 9 of 9 orthologous groups present.

- LpxA, Acyl-[acyl carrier protein]--UDP-N-acetylglucosamine O-acyltransferase (COG1043; EC 2.3.1.129): IFB02_RS12730 (WP_106688749.1, 261 aa)
- LpxC, UDP-3-O-acyl-N-acetylglucosamine deacetylase (COG0774; EC 3.5.1.108): IFB02_RS12735 (WP_106688750.1, 470 aa)
- LpxD, UDP-3-O-[3-hydroxymyristoyl] glucosamine N-acyltransferase (COG1044; EC 2.3.1.191): IFB02_RS12720 (WP_106688747.1, 311 aa), IFB02_RS12740 (WP_106688751.1, 342 aa)
- LpxB, Lipid A disaccharide synthetase (COG0763; EC 2.4.1.182): IFB02_RS03630 (WP_106686872.1, 371 aa)
- LpxK, Tetraacyldisaccharide-1-P 4'-kinase (Lipid A 4'-kinase) (COG1663; EC 2.7.1.130): IFB02_RS08425 (WP_106687726.1, 334 aa)
- KdsA, 3-deoxy-D-manno-octulosonic acid (KDO) 8-phosphate synthase (COG2877; EC 2.5.1.55): IFB02_RS01565 (WP_106688270.1, 272 aa)
- KdsB, CMP-2-keto-3-deoxyoctulosonic acid synthetase (COG1212; EC 2.7.7.38): IFB02_RS12020 (WP_223878844.1, 242 aa)
- KdtA, 3-deoxy-D-manno-octulosonic-acid transferase (COG1519; EC 2.4.99.12;EC 2.4.99.13): IFB02_RS07780 (WP_106687838.1, 410 aa)
- LpxP, Palmitoleoyl-ACP: Kdo2-lipid-IV acyltransferase (COG1560; EC 2.3.1.242): IFB02_RS10970 (WP_106688397.1, 296 aa)
